NAD(+) biosynthesis in Duffyella gerundensis

Class: Cofactor biosynthesis. Proteins placed by automatic annotation (unreviewed entries).

Sub-pathway: iminoaspartate from L-aspartate (oxidase route)
Step 1 of 1: L-aspartate oxidase (EC 1.4.3.16). Genes: nadB (EM595_2717, A0A0U5GPM5)
  L-aspartate + O2 = iminosuccinate + H2O2 [RHEA:25876]

Sub-pathway: nicotinate D-ribonucleotide from nicotinate
Step 1 of 1: nicotinate phosphoribosyltransferase (EC 6.3.4.21). Genes: pncB (EM595_1310, A0A0U5L2H4)
  5-phospho-alpha-D-ribose 1-diphosphate + nicotinate + ATP + H2O = nicotinate beta-D-ribonucleotide + ADP + phosphate + diphosphate [RHEA:36163]

Sub-pathway: deamido-NAD(+) from nicotinate D-ribonucleotide
Step 1 of 1: nicotinate-nucleotide adenylyltransferase (EC 2.7.7.18). Genes: nadD (EM595_1067, A0A0U5L489)
  nicotinate beta-D-ribonucleotide + ATP + H(+) = deamido-NAD(+) + diphosphate [RHEA:22860]

Sub-pathway: NAD(+) from deamido-NAD(+) (ammonia route)
Step 1 of 1: NAD(+) synthase (EC 6.3.1.5). Genes: nadE (EM595_1644, A0A0U5L557)
  deamido-NAD(+) + NH4(+) + ATP = AMP + diphosphate + NAD(+) + H(+) [RHEA:21188]

Sub-pathway: quinolinate from iminoaspartate
Step 1 of 1: quinolinate synthase (EC 2.5.1.72). Genes: nadA (EM595_1132, A0A0U5L4F9)
  iminosuccinate + dihydroxyacetone phosphate = quinolinate + phosphate + 2 H2O + H(+) [RHEA:25888]

Not placed at a step:
Other members. Genes: nadC (EM595_0743, A0A0U5L2R9)
